Purine biosynthesis in Mesoflavibacter profundi YC1039

Genome GCF_014764305.1 (Bacteroidota); 16 of 20 orthologous groups present.

- PurF, Glutamine phosphoribosylpyrophosphate amidotransferase (COG0034; EC 2.4.2.14): IFB02_RS06060 (WP_191073123.1, 632 aa)
- PurD, Phosphoribosylamine-glycine ligase (COG0151; EC 6.3.4.13): IFB02_RS05375 (WP_106688036.1, 424 aa)
- PurN, Folate-dependent phosphoribosylglycinamide formyltransferase (COG0299; EC 2.1.2.2): IFB02_RS06075 (WP_106688184.1, 188 aa)
- PurU, Formyltetrahydrofolate hydrolase (COG0788; EC 3.5.1.10): IFB02_RS09285 (WP_191072681.1, 282 aa)
- PurL1, Phosphoribosylformylglycinamidine (FGAM) synthase, synthetase domain (COG0046; EC 6.3.5.3): IFB02_RS00610 (WP_191072913.1, 1224 aa)
- PurL2, Phosphoribosylformylglycinamidine (FGAM) synthase, glutamine amidotransferase domain (COG0047; EC 6.3.5.3): IFB02_RS00610 (WP_191072913.1, 1224 aa)
- PurM, Phosphoribosylaminoimidazole (AIR) synthetase (COG0150; EC 6.3.3.1): IFB02_RS09240 (WP_106687094.1, 392 aa)
- PurK, Phosphoribosylaminoimidazole carboxylase (NCAIR synthetase) (COG0026; EC 6.3.4.18): IFB02_RS08575 (WP_106687697.1, 384 aa)
- PurE, Phosphoribosylcarboxyaminoimidazole (NCAIR) mutase (COG0041; EC 5.4.99.18): IFB02_RS08570 (WP_106687698.1, 161 aa)
- PurC, Phosphoribosylaminoimidazole-succinocarboxamide (SAICAR) synthase (COG0152; EC 6.3.2.6): IFB02_RS11405 (WP_106688472.1, 316 aa)
- PurB, Adenylosuccinate lyase (COG0015; EC 4.3.2.2): IFB02_RS00365 (WP_191072890.1, 447 aa)
- PurH, Phosphoribosylaminoimidazolecarboxamide formyltransferase (AICAR transformylase) (COG0138; EC 2.1.2.3): IFB02_RS07925 (WP_106687810.1, 509 aa)
- PurA, Adenylosuccinate synthase (COG0104; EC 6.3.4.4): IFB02_RS09700 (WP_106687177.1, 423 aa)
- GuaB, IMP dehydrogenase/GMP reductase (COG0516; EC 1.1.1.205): IFB02_RS10310 (WP_106687289.1, 489 aa), IFB02_RS12290 (WP_106688661.1, 345 aa)
- GuaA1, GMP synthase, glutamine amidotransferase domain (COG0518; EC 6.3.5.2): IFB02_RS09880 (WP_106687210.1, 511 aa)
- GuaA2, GMP synthase, PP-ATPase domain/subunit (COG0519; EC 6.3.5.2): IFB02_RS09880 (WP_106687210.1, 511 aa)
Not found in this genome: PurT (COG0027), PurS (COG1828), PurP (COG1759), PurO (COG3363)
